Organism: Buteo japonicus. Proteins placed by automatic annotation (unreviewed entries).

Sub-pathway: lanosterol from farnesyl diphosphate
Step 1 of 3: squalene synthase (EC 2.5.1.21). Genes: ENSBJAG00000000263.1 (A0A8B9YZ27)
  2 (2E,6E)-farnesyl diphosphate + NADH + H(+) = squalene + 2 diphosphate + NAD(+) [RHEA:32299]
  2 (2E,6E)-farnesyl diphosphate + NADPH + H(+) = squalene + 2 diphosphate + NADP(+) [RHEA:32295]
  presqualene diphosphate + NADPH + H(+) = squalene + diphosphate + NADP(+) [RHEA:22232]
  presqualene diphosphate + NADH + H(+) = squalene + diphosphate + NAD(+) [RHEA:22228]
  2 (2E,6E)-farnesyl diphosphate = presqualene diphosphate + diphosphate [RHEA:22672]
Step 2 of 3: squalene monooxygenase (EC 1.14.14.17). Genes: ENSBJAG00000006868.1 (A0A8C0B0P7)
  squalene + reduced [NADPH--hemoprotein reductase] + O2 = (S)-2,3-epoxysqualene + oxidized [NADPH--hemoprotein reductase] + H2O + H(+) [RHEA:25282]

Pathway: lanosterol biosynthesis (terpene metabolism) in Buteo japonicus.
